Solute transport > primary active transport > ABC superfamily > ABC2 family > subfamily ABCA transporter
Brassica rapa, MapMan bin assignment (PLAZA 5.0)

Identifier: 24.1.3.2.1
Parent bin: Solute transport > primary active transport > ABC superfamily > ABC2 family

Genes assigned to this bin (15):
BraA06t25070Z, BraA01t02493Z, BraA03t13858Z, BraA06t25669Z, BraA03t13861Z, BraA01t02915Z, BraA01t02918Z, BraA03t11555Z, BraA03t13860Z, BraA07t28572Z, BraA01t02909Z, BraA03t13857Z, BraA01t02930Z, BraA06t25071Z, BraA06t25069Z
